Organism: Kineosphaera limosa NBRC 100340. Proteins placed by automatic annotation (unreviewed entries).

Sub-pathway: heme O from protoheme
Step 1 of 1: heme o synthase (EC 2.5.1.141). Genes: ctaB (KILIM_005_00900, K6VE35)
  heme b + (2E,6E)-farnesyl diphosphate + H2O = Fe(II)-heme o + diphosphate [RHEA:28070]

Pathway: heme O biosynthesis (porphyrin-containing compound metabolism) in Kineosphaera limosa NBRC 100340.
